Thiamine diphosphate biosynthesis in Nocardioides luteus

Class: Cofactor biosynthesis. Proteins placed by automatic annotation (unreviewed entries).

Sub-pathway: 4-amino-2-methyl-5-diphosphomethylpyrimidine from 5-amino-1-(5-phospho-D-ribosyl)imidazole
Step 2 of 3: hydroxymethylpyrimidine kinase (EC 2.7.1.49); phosphooxymethylpyrimidine kinase (EC 2.7.4.7). Genes: UG56_013615 (A0A1J4N3Z6)
  4-amino-5-hydroxymethyl-2-methylpyrimidine + ATP = 4-amino-2-methyl-5-(phosphooxymethyl)pyrimidine + ADP + H(+) [RHEA:23096]
  4-amino-2-methyl-5-(phosphooxymethyl)pyrimidine + ATP = 4-amino-2-methyl-5-(diphosphooxymethyl)pyrimidine + ADP [RHEA:19893]

Sub-pathway: thiamine phosphate from 4-amino-2-methyl-5-diphosphomethylpyrimidine and 4-methyl-5-(2-phosphoethyl)-thiazole
Step 1 of 1: thiamine phosphate synthase (EC 2.5.1.3). Genes: thiE (UG56_013640, A0A1J4N430)
  2-[(2R,5Z)-2-carboxy-4-methylthiazol-5(2H)-ylidene]ethyl phosphate + 4-amino-2-methyl-5-(diphosphooxymethyl)pyrimidine + 2 H(+) = thiamine phosphate + CO2 + diphosphate [RHEA:47844]
  2-(2-carboxy-4-methylthiazol-5-yl)ethyl phosphate + 4-amino-2-methyl-5-(diphosphooxymethyl)pyrimidine + 2 H(+) = thiamine phosphate + CO2 + diphosphate [RHEA:47848]
  4-methyl-5-(2-phosphooxyethyl)-thiazole + 4-amino-2-methyl-5-(diphosphooxymethyl)pyrimidine + H(+) = thiamine phosphate + diphosphate [RHEA:22328]

Sub-pathway: thiamine diphosphate from thiamine phosphate
Step 1 of 1: thiamine-phosphate kinase (EC 2.7.4.16). Genes: thiL (UG56_002975, A0A1J4NA59)
  thiamine phosphate + ATP = thiamine diphosphate + ADP [RHEA:15913]

Not placed at a step:
Member: phosphomethylpyrimidine synthase (EC 4.1.99.17). Genes: thiC (UG56_013610, A0A1J4N3Y6)
  5-amino-1-(5-phospho-beta-D-ribosyl)imidazole + S-adenosyl-L-methionine = 4-amino-2-methyl-5-(phosphooxymethyl)pyrimidine + CO + 5'-deoxyadenosine + formate + L-methionine + 3 H(+) [RHEA:24840]
Member: thiazole synthase (EC 2.8.1.10). Genes: thiG (UG56_013625, A0A1J4N6K4)
  [ThiS sulfur-carrier protein]-C-terminal-Gly-aminoethanethioate + 2-iminoacetate + 1-deoxy-D-xylulose 5-phosphate = [ThiS sulfur-carrier protein]-C-terminal Gly-Gly + 2-[(2R,5Z)-2-carboxy-4-methylthiazol-5(2H)-ylidene]ethyl phosphate + 2 H2O + H(+) [RHEA:26297]
